# Multi-process regulation > G-protein-dependent signalling > heterotrimeric G-protein complex

Organism: Elaeis guineensis
Source: MapMan bin assignment (PLAZA 5.0)

Multi-process regulation > G-protein-dependent signalling > heterotrimeric G-protein complex > canonical component alpha (GPA) (2):
p5.00_sc00036_p0074, p5.00_sc00133_p0010

Multi-process regulation > G-protein-dependent signalling > heterotrimeric G-protein complex > non-canonical component alpha (XLG) (5):
- p5.00_sc00030_p0022
- p5.00_sc00089_p0026
- p5.00_sc00119_p0023
- p5.00_sc00164_p0031
- p5.00_sc00555_p0005

Multi-process regulation > G-protein-dependent signalling > heterotrimeric G-protein complex > component beta (1):
- p5.00_sc00236_p0027

Multi-process regulation > G-protein-dependent signalling > heterotrimeric G-protein complex > component gamma (5):
p5.00_sc00127_p0078, p5.00_sc00077_p0002, p5.00_sc00004_p0262, p5.00_sc00035_p0180, p5.00_sc00072_p0021

Identifier: 27.9.2
Parent bin: Multi-process regulation > G-protein-dependent signalling
Child terms with annotated genes: Multi-process regulation > G-protein-dependent signalling > heterotrimeric G-protein complex > canonical component alpha (GPA) (2); Multi-process regulation > G-protein-dependent signalling > heterotrimeric G-protein complex > non-canonical component alpha (XLG) (5); Multi-process regulation > G-protein-dependent signalling > heterotrimeric G-protein complex > component beta (1); Multi-process regulation > G-protein-dependent signalling > heterotrimeric G-protein complex > component gamma (5)
